# Autoimmune thyroid disease - Vicugna pacos (alpaca)
KEGG pathway vpc05320
Organism: Vicugna pacos (alpaca) (Eukaryotes > Animals > Mammals > Artiodactyla)
The steps and any description are KEGG's general ones. This genome's genes are matched to them by orthology.
Class: Human Diseases > Immune disease

Interactions and regulation (reference wiring, genes placed by orthology):
  CD80/CD86 activates CD28.
  102532423 [MHC2] group (102532423 [MHC2], 102532668 [MHC2], 102532908 [MHC2], 102533164 [MHC2], 102533644 [MHC2], 102534820 [MHC2], 102535226 [MHC2], 102536963 [MHC2], 102537458 [MHC2], 102537705 [MHC2], 116284686 [MHC2]) activates 116278047 [TRAV]/116280840 [TRAV].
  FASLG activates FAS.
  102531552 [MHC1] group (102531552 [MHC1], 102541118 [MHC1], 102541374 [MHC1], 102541718 [MHC1], 102542278 [MHC1], 102542512 [MHC1], 102543520 [MHC1], 102545610 [MHC1], 102545865 [MHC1]) activates 116278047 [TRAV]/116280840 [TRAV].
  CD40LG activates CD40.
  CD86 activates CD28.

Genes:
  TPO (102531846): thyroid peroxidase [K00431; EC 1.11.1.8]
  102532683: mast cell protease 1A-like [K01353; EC 3.4.21.79]
  102535495: LOW QUALITY PROTEIN: mast cell protease 3-like [K01353; EC 3.4.21.79]
  102545567: LOW QUALITY PROTEIN: granzyme B [K01353; EC 3.4.21.79]
  CD40 (102527375): tumor necrosis factor receptor superfamily member 5 isoform X1 [K03160]
  CD40LG (102531240): CD40 ligand [K03161]
  TSHR (102542465): thyrotropin receptor isoform X1 [K04249]
  FASLG (102536116): tumor necrosis factor ligand superfamily member 6 [K04389]
  FAS (102535267): tumor necrosis factor receptor superfamily member 6 isoform X1 [K04390]
  TSHB (102535863): thyrotropin subunit beta [K05251]
  CD80 (102538175): T-lymphocyte activation antigen CD80 isoform X1 [K05412]
  CD86 (102527964): T-lymphocyte activation antigen CD86 isoform X1 [K05413]
  102539757: interferon alpha-1-like [K05414]
  102540000: interferon alpha-6-like [K05414]
  102544554: interferon alpha-1-like [K05414]
  116280218: interferon alpha-1-like [K05414]
  IL5 (102542408): interleukin-5 [K05428]
  IL2 (102532988): interleukin-2 [K05429]
  IL4 (102541329): interleukin-4 [K05430]
  IL10 (102537608): interleukin-10 [K05443]
  CD28 (102526286): T-cell-specific surface glycoprotein CD28 [K06470]
  CTLA4 (102526544): cytotoxic T-lymphocyte protein 4 isoform X1 [K06538]
  102531552: BOLA class I histocompatibility antigen, alpha chain BL3-7-like [K06751]
  102541118: LOW QUALITY PROTEIN: H-2 class I histocompatibility antigen, Q9 alpha chain-like [K06751]
  102541374: patr class I histocompatibility antigen, A-126 alpha chain-like isoform X1 [K06751]
  102541718: patr class I histocompatibility antigen, B-2 alpha chain-like isoform X1 [K06751]
  102542278: LOW QUALITY PROTEIN: class I histocompatibility antigen, Gogo-B*0102 alpha chain-like [K06751]
  102542512: LOW QUALITY PROTEIN: popy Class I histocompatibility antigen, A-1 alpha chain-like [K06751]
  102543520: BOLA class I histocompatibility antigen, alpha chain BL3-7-like isoform X1 [K06751]
  102545610: LOW QUALITY PROTEIN: class I histocompatibility antigen, Gogo-C*0203 alpha chain-like [K06751]
  102545865: saoe class I histocompatibility antigen, A alpha chain-like [K06751]
  102532423: LOW QUALITY PROTEIN: HLA class II histocompatibility antigen, DP alpha 1 chain [K06752]
  102532668: HLA class II histocompatibility antigen, DO alpha chain [K06752]
  102532908: HLA class II histocompatibility antigen, DM alpha chain isoform X2 [K06752]
  102533164: HLA class II histocompatibility antigen, DM beta chain [K06752]
  102533644: rano class II histocompatibility antigen, A beta chain-like [K06752]
  102534820: SLA class II histocompatibility antigen, DQ haplotype D alpha chain [K06752]
  102535226: HLA class II histocompatibility antigen, DO beta chain-like [K06752]
  102536963: mamu class II histocompatibility antigen, DR alpha chain [K06752]
  102537458: LOW QUALITY PROTEIN: SLA class II histocompatibility antigen, DQ haplotype D alpha chain-like [K06752]
  102537705: DLA class II histocompatibility antigen, DR-1 beta chain-like [K06752]
  116284686: DLA class II histocompatibility antigen, DR-1 beta chain-like [K06752]
  PRF1 (102535945): LOW QUALITY PROTEIN: perforin-1 [K07818]
  CGA (102541684): glycoprotein hormones alpha chain [K08522]
  116278047: uncharacterized protein LOC116278047 [K10784]
  116280840: LOW QUALITY PROTEIN: uncharacterized protein LOC116280840 [K10784]
  TG (102542879): thyroglobulin [K10809]
